Organism: Theobroma cacao
Source: CocoaCyc enzyme list, placed on PMN pathways by enzyme name (computationally predicted pathway/genome database)

Reactions in order:
1. all holo-acyl carrier proteins + H2O => 4'-phosphopantetheine + all apo-acyl carrier proteins + H+ (EC 3.1.4.14)
   no enzyme is linked to this step in the database
   follows step 2
2. all apo-acyl carrier proteins + coenzyme A => adenosine 3',5'-bisphosphate + all holo-acyl carrier proteins + H+ (EC 2.7.8.7)
   enzyme: holo-[acyl-carrier-protein] synthase, encoded by Thecc.05G091100, Thecc.07G012300, Thecc.02G268600, Thecc.03G070600

Genes (4): Thecc.05G091100, Thecc.07G012300, Thecc.02G268600, Thecc.03G070600

This is the pathway acyl carrier protein metabolism

Identifier: PWY-6012
Synonyms: [acp] metabolism; ACP metabolism
Pathway class: Protein Modification
Evidence in the reference record: experimental

Summary (from the reference record of this pathway):
All polyketide synthases, fatty-acid synthases and non-ribosomal peptide synthases require post-translational modification of their constituent acyl-carrier-protein (ACP) domains to become catalytically active. The inactive apo-proteins are converted into their active holo-forms by transfer of the 4'-phosphopantetheine moiety of coenzyme A to the side chain hydroxy group of a conserved serine residue in each ACP domain. The human 4'-phosphopantetheinyl transferase enzyme can activate both the ACP domain of the human cytosolic multifunctional fatty acid synthase and that associated with human mitochondria as well as peptidyl-carrier and acyl-carrier proteins from prokaryotes [PMID 12815048]. In yeast, on the other hand, three different enzymes catalyze the activation of different ACP proteins. Removal of the 4-phosphopantetheinyl moiety from holo-ACP is carried out by EC 3.1.4.14, acyl carrier protein phosphodiesterase. The enzyme from E. coli has been characterized, and found not to be essential for growth. Its physiological role of is unknown [PMID 16107329].
